Streptomycin biosynthesis - Pediococcus acidilactici
KEGG pathway paci00521
Organism: Pediococcus acidilactici (Prokaryotes > Bacteria > Bacilli > Pediococcus)
The steps and any description are KEGG's general ones. This genome's genes are matched to them by orthology.
Class: Metabolism > Biosynthesis of other secondary metabolites

dTDP-L-Rha biosynthesis, Glc-1P => dTDP-L-Rha (module M00793, complete in this genome)
(1) D-Glucose 1-phosphate => dTDP-glucose. dTTP + D-Glucose 1-phosphate <=> Diphosphate + dTDP-glucose (R02328, EC 2.7.7.24). Catalysed by glucose-1-phosphate thymidylyltransferase: A4V11_09675.
(2) dTDP-glucose => dTDP-4-oxo-6-deoxy-D-glucose. dTDP-glucose <=> dTDP-4-oxo-6-deoxy-D-glucose + H2O (R06513, EC 4.2.1.46). Catalysed by dTDP-glucose 4,6-dehydratase: A4V11_02465, A4V11_09685.
(3) dTDP-4-oxo-6-deoxy-D-glucose <=> dTDP-4-dehydro-beta-L-rhamnose (R06514, EC 5.1.3.13). Catalysed by dTDP-4-dehydrorhamnose 3,5-epimerase: A4V11_09680.
(4) dTDP-4-dehydro-beta-L-rhamnose => dTDP-L-rhamnose. dTDP-L-rhamnose + NADP+ <=> dTDP-4-dehydro-beta-L-rhamnose + NADPH + H+ (R02777, EC 1.1.1.133). Catalysed by dTDP-4-dehydrorhamnose reductase: A4V11_09695.

Further reactions
* D-Glucose 1-phosphate <=> D-Glucose 6-phosphate (R08639, EC 5.4.2.2). Catalysed by phosphoglucomutase: A4V11_09015.
* 1D-myo-Inositol 3-phosphate => myo-Inositol. 1D-myo-Inositol 3-phosphate + H2O <=> myo-Inositol + Orthophosphate (R01187, EC 3.1.3.25). Catalysed by myo-inositol-1(or 4)-monophosphatase: A4V11_02720.
* D-Glucose => D-Glucose 6-phosphate. ATP + D-Glucose <=> ADP + D-Glucose 6-phosphate (R00299, EC 2.7.1.2). Catalysed by glucokinase: A4V11_00910.

Modules complete in this genome
* dTDP-L-Rha biosynthesis, Glc-1P => dTDP-L-Rha (M00793)
